A KEGG organism pathway
Organism: Polynucleobacter ibericus (Prokaryotes > Bacteria > Betaproteobacteria > Polynucleobacter)
Projected from a reference pathway through KEGG orthologs, so not all of it need apply to this organism.

[Reaction sequence 1]
(1) L-Glutamate => L-Glutamyl-tRNA(Glu). tRNA(Glu) + L-Glutamate + ATP <=> L-Glutamyl-tRNA(Glu) + Diphosphate + AMP (R05578, EC 6.1.1.17). Catalysed by glutamyl-tRNA synthetase: AOC20_04710.
(2) L-Glutamyl-tRNA(Glu) => (S)-4-Amino-5-oxopentanoate. L-Glutamyl-tRNA(Glu) + NADPH + H+ <=> (S)-4-Amino-5-oxopentanoate + tRNA(Glu) + NADP+ (R04109, EC 1.2.1.70). Catalysed by glutamyl-tRNA reductase: AOC20_00760.
(3) (S)-4-Amino-5-oxopentanoate => 5-Aminolevulinate. 5-Aminolevulinate <=> (S)-4-Amino-5-oxopentanoate (R02272, EC 5.4.3.8). Catalysed by glutamate-1-semialdehyde 2,1-aminomutase: hemL (AOC20_01270), AOC20_04250.
(4) 5-Aminolevulinate => Porphobilinogen. 2 5-Aminolevulinate <=> Porphobilinogen + 2 H2O (R00036, EC 4.2.1.24). Catalysed by porphobilinogen synthase: hemB (AOC20_00455).
(5) Porphobilinogen => Hydroxymethylbilane. 4 Porphobilinogen + H2O <=> Hydroxymethylbilane + 4 Ammonia (R00084, EC 2.5.1.61). Catalysed by hydroxymethylbilane synthase: hemC (AOC20_06570).
(6) Hydroxymethylbilane => Uroporphyrinogen III. Hydroxymethylbilane <=> Uroporphyrinogen III + H2O (R03165, EC 4.2.1.75). Catalysed by uroporphyrinogen-III synthase: AOC20_06565.
(7) Uroporphyrinogen III => Coproporphyrinogen III. Uroporphyrinogen III <=> Coproporphyrinogen III + 4 CO2 (R03197, EC 4.1.1.37). Catalysed by uroporphyrinogen decarboxylase: AOC20_00125.
(8) Coproporphyrinogen III => Protoporphyrinogen IX. Coproporphyrinogen III + Oxygen <=> Protoporphyrinogen IX + 2 CO2 + 2 H2O (R03220, EC 1.3.3.3). Catalysed by coproporphyrinogen III oxidase: hemF (AOC20_06755). Alternatively: Coproporphyrinogen III + 2 S-Adenosyl-L-methionine <=> Protoporphyrinogen IX + 2 CO2 + 2 L-Methionine + 2 5'-Deoxyadenosine (R06895, EC 1.3.98.3). Catalysed by oxygen-independent coproporphyrinogen III oxidase: hemN (AOC20_06085).
(9) Protoporphyrinogen IX => Protoporphyrin. Protoporphyrinogen IX + 3 Acceptor <=> Protoporphyrin + 3 Reduced acceptor (R12605, EC 1.3.99.-). Catalysed by protoporphyrinogen IX oxidase: AOC20_01255.
(10) Protoporphyrin => Heme. Protoporphyrin + Fe2+ <=> Heme + 2 H+ (R00310, EC 4.98.1.1). Catalysed by protoporphyrin/coproporphyrin ferrochelatase: AOC20_08195.

[Further reactions]
* Uroporphyrinogen III => Precorrin 2. 2 S-Adenosyl-L-methionine + Uroporphyrinogen III <=> 2 S-Adenosyl-L-homocysteine + Precorrin 2 (R03194, EC 2.1.1.107). Catalysed by uroporphyrin-III C-methyltransferase: cobA (AOC20_01810).
* Sirohydrochlorin => Cobalt-sirohydrochlorin. Sirohydrochlorin + Cobalt ion <=> Cobalt-sirohydrochlorin + 2 H+ (R05807, EC 4.99.1.3). Catalysed by sirohydrochlorin cobaltochelatase: AOC20_01805.
* Cob(II)yrinate a,c diamide => Adenosyl cobyrinate a,c diamide. 2 ATP + 2 Cob(II)yrinate a,c diamide + [Reduced NADPH---hemoprotein reductase] <=> 2 Triphosphate + 2 Adenosyl cobyrinate a,c diamide + [Oxidized NADPH---hemoprotein reductase] (R12184, EC 2.5.1.17). Catalysed by cob(I)alamin adenosyltransferase: AOC20_08240.
* Adenosyl cobyrinate hexaamide => Adenosyl cobinamide. ATP + Adenosyl cobyrinate hexaamide + (R)-1-Aminopropan-2-ol <=> ADP + Orthophosphate + Adenosyl cobinamide (R07302, EC 6.3.1.10). Catalysed by adenosylcobinamide-phosphate synthase: AOC20_07175.
* Adenosyl cobyrinate hexaamide => Adenosyl cobinamide phosphate. Adenosyl cobyrinate hexaamide + D-1-Aminopropan-2-ol O-phosphate + ATP <=> Adenosyl cobinamide phosphate + ADP + Orthophosphate (R06529, EC 6.3.1.10). Catalysed by adenosylcobinamide-phosphate synthase: AOC20_07175.
* Coproporphyrin III => Fe-coproporphyrin III. Fe-coproporphyrin III + 2 H+ <=> Coproporphyrin III + Fe2+ (R11329, EC 4.99.1.9). Catalysed by protoporphyrin/coproporphyrin ferrochelatase: AOC20_08195.
* Cob(I)yrinate a,c diamide => Adenosyl cobyrinate a,c diamide. Cob(I)yrinate a,c diamide + ATP <=> Adenosyl cobyrinate a,c diamide + Triphosphate (R05220, EC 2.5.1.17). Catalysed by cob(I)alamin adenosyltransferase: AOC20_08240.
* Uroporphyrinogen I => Coproporphyrinogen I. Uroporphyrinogen I <=> Coproporphyrinogen I + 4 CO2 (R04972, EC 4.1.1.37). Catalysed by uroporphyrinogen decarboxylase: AOC20_00125.
* Heme => Heme O. Heme + H2O + trans,trans-Farnesyl diphosphate <=> Heme O + Diphosphate (R07411, EC 2.5.1.141). Catalysed by heme o synthase: AOC20_08950.
* Heme O => Heme A. Heme O + H2O + 2 Acceptor <=> Heme A + 2 Reduced acceptor (R07412, EC 1.17.99.9). Catalysed by heme a synthase: AOC20_08955.
* Cob(I)alamin => Cobamide coenzyme. ATP + Cob(I)alamin <=> Triphosphate + Cobamide coenzyme (R01492, EC 2.5.1.17). Catalysed by cob(I)alamin adenosyltransferase: AOC20_08240.
* Cobinamide => Adenosyl cobinamide. ATP + Cobinamide <=> Triphosphate + Adenosyl cobinamide (R07268, EC 2.5.1.17). Catalysed by cob(I)alamin adenosyltransferase: AOC20_08240.

The pathway described above: Porphyrin metabolism - Polynucleobacter ibericus
KEGG pathway piu00860
Class: Metabolism > Metabolism of cofactors and vitamins

[Modules complete in this genome]
* Heme biosynthesis, plants and bacteria, glutamate => heme (M00121)
